MapMan bin: Cell cycle organisation > mitosis and meiosis > meiotic recombination > meiotic crossover > FIGL1-FLIP meiotic crossover regulator complex
Species: Davidia involucrata
Database: MapMan bin assignment (PLAZA 5.0)
Identifier: 13.3.5.5.5
Parent bin: Cell cycle organisation > mitosis and meiosis > meiotic recombination > meiotic crossover
Child terms with annotated genes: Cell cycle organisation > mitosis and meiosis > meiotic recombination > meiotic crossover > FIGL1-FLIP meiotic crossover regulator complex > ATPase component FIGL1 (1); Cell cycle organisation > mitosis and meiosis > meiotic recombination > meiotic crossover > FIGL1-FLIP meiotic crossover regulator complex > component FLIP (1)

Cell cycle organisation > mitosis and meiosis > meiotic recombination > meiotic crossover > FIGL1-FLIP meiotic crossover regulator complex > ATPase component FIGL1 (1):
Dinv33344

Cell cycle organisation > mitosis and meiosis > meiotic recombination > meiotic crossover > FIGL1-FLIP meiotic crossover regulator complex > component FLIP (1):
Dinv38285
